EMBL GEMs Buchnera aphidicola Aphis glycines BAg: Transport, Outer Membrane Porin
Organism: Buchnera aphidicola Aphis glycines BAg
206 reactions and 3 genes.
The model file names no subsystems; reactions are grouped by the subsystem or pathway that their identifiers have in BiGG, VMH, KEGG or MetaCyc, so a group may be only a fragment of its pathway.

- (R)-Propane-1,2-diol [extracellular space] ⇌ (R)-Propane-1,2-diol [periplasm]. (R)-Propane-1,2-diol transport via diffusion (extracellular to periplasm), encoded by WP_053940305.1.
- (S)-Propane-1,2-diol [extracellular space] ⇌ (S)-Propane-1,2-diol [periplasm]. (S)-Propane-1,2-diol transport via diffusion (extracellular to periplasm), encoded by WP_053940305.1.
- 2',3'-Cyclic AMP [extracellular space] ⇌ 2',3'-Cyclic AMP [periplasm]. 23cAMP transport via diffusion (extracellular to periplasm), encoded by WP_053940305.1.
- 2',3'-Cyclic CMP [extracellular space] ⇌ 2',3'-Cyclic CMP [periplasm]. 23cCMP transport via diffusion (extracellular to periplasm), encoded by WP_053940305.1.
- 2',3'-Cyclic GMP [extracellular space] ⇌ 2',3'-Cyclic GMP [periplasm]. 23cGMP transport via diffusion (extracellular to periplasm), encoded by WP_053940305.1.
- 2',3'-Cyclic UMP [extracellular space] ⇌ 2',3'-Cyclic UMP [periplasm]. 23cUMP transport via diffusion (extracellular to periplasm), encoded by WP_053940305.1.
- Meso-2,6-Diaminoheptanedioate [extracellular space] ⇌ Meso-2,6-Diaminoheptanedioate [periplasm]. Meso-2,6-Diaminoheptanedioate transport via diffusion (extracellular to periplasm), encoded by WP_053940305.1.
- D-Glycerate 2-phosphate [extracellular space] ⇌ D-Glycerate 2-phosphate [periplasm]. D Glycerate 2 phosphate transport via diffusion extracellular to periplasm, encoded by WP_053940305.1.
- 3,4-Dihydroxyphenylacetaldehyde [extracellular space] ⇌ 3,4-Dihydroxyphenylacetaldehyde [periplasm]. Dihydroxyphenylacetaldehyde transport via diffusion (extracellular to periplasm), encoded by WP_053940305.1.
- 3'-AMP [extracellular space] ⇌ 3'-AMP [periplasm]. 3AMP transport via diffusion (extracellular to periplasm), encoded by WP_053940305.1.
- 3'-cmp [extracellular space] ⇌ 3'-cmp [periplasm]. 3CMP transport via diffusion (extracellular to periplasm), encoded by WP_053940305.1.
- 3'-GMP [extracellular space] ⇌ 3'-GMP [periplasm]. 3GMP transport via diffusion (extracellular to periplasm), encoded by WP_053940305.1.
- L-alanine-D-glutamate-meso-2,6-diaminoheptanedioate [extracellular space] ⇌ L-alanine-D-glutamate-meso-2,6-diaminoheptanedioate [periplasm]. LalaDgluMdap (tripeptide) transport via diffusion (extracellular to periplasm), encoded by WP_053940305.1.
- 3-Phospho-D-glycerate [extracellular space] ⇌ 3-Phospho-D-glycerate [periplasm]. 3 Phospho D glycerate transport via diffusion extracellular to periplasm, encoded by WP_053940305.1.
- 3'-UMP [extracellular space] ⇌ 3'-UMP [periplasm]. 3UMP transport via diffusion (extracellular to periplasm), encoded by WP_053940305.1.
- 4-Hydroxyphenylacetaldehyde [extracellular space] ⇌ 4-Hydroxyphenylacetaldehyde [periplasm]. 4-hydroxyphenylacetaldehyde transport via diffusion (extracellular to periplasm), encoded by WP_053940305.1.
- L-alanine-D-glutamate-meso-2,6-diaminoheptanedioate-D-alanine [extracellular space] ⇌ L-alanine-D-glutamate-meso-2,6-diaminoheptanedioate-D-alanine [periplasm]. LalaDgluMdapDala (pentapeptide) transport via diffusion (extracellular to periplasm), encoded by WP_053940305.1.
- 5-Dehydro-D-gluconate [extracellular space] ⇌ 5-Dehydro-D-gluconate [periplasm]. 5-Dehydro-D-gluconate transport via diffusion (extracellular to periplasm), encoded by WP_053940305.1.
- 5-Methylthio-D-ribose [extracellular space] ⇌ 5-Methylthio-D-ribose [periplasm]. 5-Methylthio-D-ribose transport via proton diffusion (extracellular to periplasm), encoded by WP_053940305.1.
- 4-Aminobutanoate [extracellular space] ⇌ 4-Aminobutanoate [periplasm]. 4-aminobutyrate transport via diffusion (extracellular to periplasm), encoded by WP_053940305.1.
- Acetoacetate [extracellular space] ⇌ Acetoacetate [periplasm]. Acetoacetate transport via diffusion (extracellular to periplasm), encoded by WP_053940305.1.
- Acetaldehyde [extracellular space] ⇌ Acetaldehyde [periplasm]. Acetaldehyde transport via diffusion (extracellular to periplasm), encoded by WP_053940305.1.
- N-Acetyl-D-galactosamine 1-phosphate [extracellular space] ⇌ N-Acetyl-D-galactosamine 1-phosphate [periplasm]. N-acetyl-D-galactosamine 1-phosphate transport via diffusion (extracellular to periplasm), encoded by WP_053940305.1.
- N-Acetyl-D-galactosamine [extracellular space] ⇌ N-Acetyl-D-galactosamine [periplasm]. N-acetyl-D-galactosamine transport via diffusion (extracellular to periplasm), encoded by WP_053940305.1.
- N-Acetyl-D-glucosamine 1-phosphate [extracellular space] ⇌ N-Acetyl-D-glucosamine 1-phosphate [periplasm]. N-acetyl-D-glucosamine 1-phosphate transport via diffusion (extracellular to periplasm), encoded by WP_053940305.1.
- N-Acetyl-D-glucosamine [extracellular space] ⇌ N-Acetyl-D-glucosamine [periplasm]. N-Acetyl-D-glucosamine transport via diffusion (extracellular to periplasm), encoded by WP_053940305.1.
- O-Acetyl-L-serine [extracellular space] ⇌ O-Acetyl-L-serine [periplasm]. O-Acetyl-L-serine transport via diffusion (extracellular to periplasm), encoded by WP_053940305.1.
- Acetate [extracellular space] ⇌ Acetate [periplasm]. Acetate transport via diffusion (extracellular to periplasm), encoded by WP_053940305.1.
- Adenine [extracellular space] ⇌ Adenine [periplasm]. Adenine transport via diffusion (extracellular to periplasm), encoded by WP_053940305.1.
- Agmatine [extracellular space] ⇌ Agmatine [periplasm]. Agmatine transport via diffusion (extracellular to periplasm), encoded by WP_053940305.1.
- Aminoimidazole-riboside [extracellular space] ⇌ Aminoimidazole-riboside [periplasm]. Aminoimidazole riboside transport via diffusion extracellular to periplasm, encoded by WP_053940305.1.
- 2-Oxoglutarate [extracellular space] ⇌ 2-Oxoglutarate [periplasm]. Alpha-ketoglutarate transport via diffusion (extracellular to periplasm), encoded by WP_053940305.1.
- D-Alanyl-D-alanine [extracellular space] ⇌ D-Alanyl-D-alanine [periplasm]. D-alanyl-D-alanine (DalaDala) transport via diffusion (extracellular to periplasm), encoded by WP_053940305.1.
- L-Alanine [extracellular space] ⇌ L-Alanine [periplasm]. L-alanine transport via diffusion (extracellular to periplasm), encoded by WP_053940305.1.
- Allantoin [extracellular space] ⇌ Allantoin [periplasm]. Allantoin transport via diffusion (extracellular to periplasm), encoded by WP_053940305.1.
- N-Acetyl-D-glucosamine(anhydrous)N-Acetylmuramic acid [extracellular space] ⇌ N-Acetyl-D-glucosamine(anhydrous)N-Acetylmuramic acid [periplasm]. GlcNAc-anhMurNAc transport via diffusion (extracellular to periplasm), encoded by WP_053940305.1.
- L-Arabinose [extracellular space] ⇌ L-Arabinose [periplasm]. L-arabinose transport via diffusion (extracellular to periplasm), encoded by WP_053940305.1.
- L-Arginine [extracellular space] ⇌ L-Arginine [periplasm]. L-arginine transport via diffusion (extracellular to periplasm), encoded by WP_053940305.1.
- L-Asparagine [extracellular space] ⇌ L-Asparagine [periplasm]. L-asparagine transport via diffusion (extracellular to periplasm), encoded by WP_053940305.1.
- L-Aspartate [extracellular space] ⇌ L-Aspartate [periplasm]. L-aspartate transport via diffusion (extracellular to periplasm), encoded by WP_053940305.1.
- Beta-Alanine [extracellular space] ⇌ Beta-Alanine [periplasm]. Beta-alanine transport via diffusion (extracellular to periplasm), encoded by WP_053940305.1.
- Butyrate (n-C4:0) [extracellular space] ⇌ Butyrate (n-C4:0) [periplasm]. Butyrate transport via diffusion (extracellular to periplasm), encoded by WP_053940305.1.
- Calcium [extracellular space] ⇌ Calcium [periplasm]. Calcium (Ca+2) transport via diffusion (extracellular to periplasm) (EC 3.6.3.8), encoded by WP_053940305.1.
- Cys-Gly [extracellular space] ⇌ Cys-Gly [periplasm]. L-Cysteinylglycine transport via diffusion (extracellular to periplasm), encoded by WP_053940305.1.
- Choline [extracellular space] ⇌ Choline [periplasm]. Choline transport via diffusion (extracellular to periplasm), encoded by WP_053940305.1.
- N,N'-diacetylchitobiose [extracellular space] ⇌ N,N'-diacetylchitobiose [periplasm]. Chitobiose transport via diffusion (extracellular to periplasm), encoded by WP_053940305.1.
- Citrate [extracellular space] ⇌ Citrate [periplasm]. Citrate transport via diffusion (extracellular to periplasm), encoded by WP_053940305.1.
- Chloride [extracellular space] ⇌ Chloride [periplasm]. Chloride (Cl-1) transport via diffusion (extracellular to periplasm), encoded by WP_053940305.1.
- CMP [extracellular space] ⇌ CMP [periplasm]. CMP transport via diffusion (extracellular to periplasm), encoded by WP_053940305.1.
- CO2 [extracellular space] ⇌ CO2 [periplasm]. CO2 transport via diffusion (extracellular to periplasm), encoded by WP_053940305.1.
- Co2+ [extracellular space] ⇌ Co2+ [periplasm]. Cobalt (Co+2) transport via diffusion (extracellular to periplasm), encoded by WP_053940305.1.
- Cytosine [extracellular space] ⇌ Cytosine [periplasm]. Cytosine transport via diffusion (extracellular to periplasm), encoded by WP_053940305.1.
- Cu2+ [extracellular space] ⇌ Cu2+ [periplasm]. Copper (Cu+2) transport via diffusion (extracellular to periplasm), encoded by WP_053940305.1.
- Cu+ [extracellular space] ⇌ Cu+ [periplasm]. Copper (Cu+1) transport via diffusion (extracellular to periplasm), encoded by WP_053940305.1.
- Hydrogen cyanide [extracellular space] ⇌ Hydrogen cyanide [periplasm]. Cyanide transport via diffusion (extracellular to periplasm), encoded by WP_053940305.1.
- L-Cysteine [extracellular space] ⇌ L-Cysteine [periplasm]. L-cysteine transport via diffusion (extracellular to periplasm), encoded by WP_053940305.1.
- Cytidine [extracellular space] ⇌ Cytidine [periplasm]. Cytidine transport via diffusion (extracellular to periplasm), encoded by WP_053940305.1.
- D-Alanine [extracellular space] ⇌ D-Alanine [periplasm]. D-Alanine transport via diffusion (extracellular to periplasm), encoded by WP_053940305.1.
- D Arabinose [extracellular space] ⇌ D Arabinose [periplasm]. D-arabinose transport via diffusion (extracellular to periplasm), encoded by WP_053940305.1.
- 2-Dehydro-3-deoxy-D-gluconate [extracellular space] ⇌ 2-Dehydro-3-deoxy-D-gluconate [periplasm]. 2-dehydro-3-deoxy-D-gluconate transport via diffusion (extracellular to periplasm), encoded by WP_053940305.1.
- DGMP [extracellular space] ⇌ DGMP [periplasm]. DGMP transport via diffusion (extracellular to periplasm), encoded by WP_053940305.1.
- Deoxyguanosine [extracellular space] ⇌ Deoxyguanosine [periplasm]. Deoxyguanosine transport via diffusion (extracellular to periplasm), encoded by WP_053940305.1.
- Dihydroxyacetone [extracellular space] ⇌ Dihydroxyacetone [periplasm]. Dihydroxyacetone transport via diffusion (extracellular to periplasm), encoded by WP_053940305.1.
- Deoxyinosine [extracellular space] ⇌ Deoxyinosine [periplasm]. Deoxyinosine transport via diffusion (extracellular to periplasm), encoded by WP_053940305.1.
- D-Lactate [extracellular space] ⇌ D-Lactate [periplasm]. D-lactate transport via diffusion (extracellular to periplasm), encoded by WP_053940305.1.
- Dimethyl sulfoxide [extracellular space] ⇌ Dimethyl sulfoxide [periplasm]. Dimethyl sulfoxide transport via diffusion (extracellular to periplasm), encoded by WP_053940305.1.
- Dimethyl sulfide [extracellular space] ⇌ Dimethyl sulfide [periplasm]. Dimethyl sulfide transport via diffusion (extracellular to periplasm), encoded by WP_053940305.1.
- Dopamine [extracellular space] ⇌ Dopamine [periplasm]. Dopamine transport via diffusion (extracellular to periplasm), encoded by WP_053940305.1.
- Deoxyribose [extracellular space] ⇌ Deoxyribose [periplasm]. Deoxyribose transport via diffusion extracellular to periplasm, encoded by WP_053940305.1.
- Ethanolamine [extracellular space] ⇌ Ethanolamine [periplasm]. Ethanolamine transport via diffusion (extracellular), encoded by WP_053940305.1.
- Ethanol [extracellular space] ⇌ Ethanol [periplasm]. Ethanol transport via diffusion (extracellular to periplasm), encoded by WP_053940305.1.
- D-Fructose 6-phosphate [extracellular space] ⇌ D-Fructose 6-phosphate [periplasm]. Fructose 6-phosphate transport via diffusion (extracellular to periplasm), encoded by WP_053940305.1.
- Formaldehyde [extracellular space] ⇌ Formaldehyde [periplasm]. Formaldehyde transport via diffusion (extracellular to periplasm), encoded by WP_053940305.1.
- Fe2+ [extracellular space] ⇌ Fe2+ [periplasm]. Iron (II) transport via diffusion (extracellular to periplasm), encoded by WP_053940305.1.
- Fe3+ [extracellular space] ⇌ Fe3+ [periplasm]. Iron (III) transport via diffusion (extracellular to periplasm), encoded by WP_053940305.1.
- Formamide [extracellular space] ⇌ Formamide [periplasm]. Formamide transport via diffusion extracellular to periplasm, encoded by WP_053940305.1.
- Formate [extracellular space] ⇌ Formate [periplasm]. Formate transport via diffusion (extracellular to periplasm), encoded by WP_053940305.1.
- D-Fructose [extracellular space] ⇌ D-Fructose [periplasm]. D-fructose transport via diffusion (extracellular to periplasm), encoded by WP_053940305.1.
- D-Fructuronate [extracellular space] ⇌ D-Fructuronate [periplasm]. D-fructuronate transport via diffusion (extracellular), encoded by WP_053940305.1.
- L-Fucose [extracellular space] ⇌ L-Fucose [periplasm]. L-fucose transport via diffusion (extracellular to periplasm), encoded by WP_053940305.1.
- Fumarate [extracellular space] ⇌ Fumarate [periplasm]. Fumarate transport via diffusion (extracellular to periplasm), encoded by WP_053940305.1.
- D-Glucose 1-phosphate [extracellular space] ⇌ D-Glucose 1-phosphate [periplasm]. D-glucose 1-phosphate transport via diffusion, encoded by WP_053940305.1.
- Sn-Glycero-3-phosphocholine [extracellular space] ⇌ Sn-Glycero-3-phosphocholine [periplasm]. Glycero-3-phosphocholine transport via diffusion (extracellular to periplasm), encoded by WP_053940305.1.
- Sn-Glycero-3-phosphoethanolamine [extracellular space] ⇌ Sn-Glycero-3-phosphoethanolamine [periplasm]. Glycero-3-phosphoethanolamine transport via diffusion (extracellular to periplasm), encoded by WP_053940305.1.
- Glycerophosphoglycerol [extracellular space] ⇌ Glycerophosphoglycerol [periplasm]. Glycerophoglycerol transport via diffusion (extracellular to periplasm), encoded by WP_053940305.1.
- Sn-Glycero-3-phospho-1-inositol [extracellular space] ⇌ Sn-Glycero-3-phospho-1-inositol [periplasm]. Glycero-3-phospho-1-inositol transport via diffusion (extracellular to periplasm), encoded by WP_053940305.1.
- Glycerophosphoserine [extracellular space] ⇌ Glycerophosphoserine [periplasm]. Glycerophosphserine transport via diffusion (extracellular to periplasm), encoded by WP_053940305.1.
- D-Glucose 6-phosphate [extracellular space] ⇌ D-Glucose 6-phosphate [periplasm]. Glucose 6-phosphate transport via diffusion (extracellular to periplasm), encoded by WP_053940305.1.
- Alpha-D-Galactose 1-phosphate [extracellular space] ⇌ Alpha-D-Galactose 1-phosphate [periplasm]. D-galactose 1-phosphate transport via diffusion (extracellular to periplasm), encoded by WP_053940305.1.
- Beta D-Galactose [extracellular space] ⇌ Beta D-Galactose [periplasm]. Beta D-galactose transport via diffusion (extracellular to periplasm), encoded by WP_053940305.1.
- D-Galactarate [extracellular space] ⇌ D-Galactarate [periplasm]. D-galactarte transport via diffusion (extracellular to periplasm), encoded by WP_053940305.1.
- D-Galactose [extracellular space] ⇌ D-Galactose [periplasm]. D-galactose transport via diffusion (extracellular to periplasm), encoded by WP_053940305.1.
- Galactitol [extracellular space] ⇌ Galactitol [periplasm]. Galactitol transport via diffusion (extracellular to periplasm), encoded by WP_053940305.1.
- D-Galacturonate [extracellular space] ⇌ D-Galacturonate [periplasm]. D-galacturonate transport via diffusion (extracellular to periplasm), encoded by WP_053940305.1.
- D-Glucosamine [extracellular space] ⇌ D-Glucosamine [periplasm]. D-glucosamine transport via diffusion (extracellular to periplasm), encoded by WP_053940305.1.
- GDP [extracellular space] ⇌ GDP [periplasm]. GDP transport via diffusion (extracellular to periplasm), encoded by WP_053940305.1.
- D-Gluconate [extracellular space] ⇌ D-Gluconate [periplasm]. D-gluconate transport via diffusion (extracellular to periplasm), encoded by WP_053940305.1.
- D-Glucarate [extracellular space] ⇌ D-Glucarate [periplasm]. D-glucarate transport via diffusion (extracellular to periplasm), encoded by WP_053940305.1.
- D-Glucose [extracellular space] ⇌ D-Glucose [periplasm]. Glucose transport via diffusion (extracellular to periplasm), encoded by WP_053940305.1.
- D-Glucuronate 1-phosphate [extracellular space] ⇌ D-Glucuronate 1-phosphate [periplasm]. D-glucuronate 1-phosphate transport via diffusion (extracellular to periplasm), encoded by WP_053940305.1.
- D-Glucuronate [extracellular space] ⇌ D-Glucuronate [periplasm]. D-glucuronat transport via diffusion (extracellular to periplasm), encoded by WP_053940305.1.
- L-Glutamine [extracellular space] ⇌ L-Glutamine [periplasm]. L-glutamine transport via diffusion (extracellular to periplasm), encoded by WP_053940305.1.
- L-Glutamate [extracellular space] ⇌ L-Glutamate [periplasm]. L-glutamate transport via diffusion (extracellular to periplasm), encoded by WP_053940305.1.
- D-Glyceraldehyde [extracellular space] ⇌ D-Glyceraldehyde [periplasm]. Glyceraldehyde transport via diffusion (extracellular to periplasm), encoded by WP_053940305.1.
- Glycine betaine [extracellular space] ⇌ Glycine betaine [periplasm]. Glycine betaine transport via diffusion (extracellular to periplasm), encoded by WP_053940305.1.
- Glycerol 2-phosphate [extracellular space] ⇌ Glycerol 2-phosphate [periplasm]. Glycerol-2-phosphate transport via diffusion (extracellular to periplasm), encoded by WP_053940305.1.
- Glycerol 3-phosphate [extracellular space] ⇌ Glycerol 3-phosphate [periplasm]. Glycerol-3-phosphate transport via diffusion (extracellular to periplasm), encoded by WP_053940305.1.
- (R)-Glycerate [extracellular space] ⇌ (R)-Glycerate [periplasm]. D-glycerate transport via diffusion (extracellular to periplasm), encoded by WP_053940305.1.
- Glycolate [extracellular space] ⇌ Glycolate [periplasm]. Glycolate transport via diffusion (extracellular to periplasm), encoded by WP_053940305.1.
- Glycerol [extracellular space] ⇌ Glycerol [periplasm]. Glycerol transport via diffusion (extracellular to periplasm), encoded by WP_053940305.1.
- Glycine [extracellular space] ⇌ Glycine [periplasm]. Glycine transport via diffusion (extracellular to periplasm), encoded by WP_053940305.1.
- GMP [extracellular space] ⇌ GMP [periplasm]. GMP transport via diffusion (extracellular to periplasm), encoded by WP_053940305.1.
- Guanosine [extracellular space] ⇌ Guanosine [periplasm]. Guanosine transport via diffusion (extracellular to periplasm), encoded by WP_053940305.1.
- Reduced glutathione [extracellular space] ⇌ Reduced glutathione [periplasm]. Glutathione transport via diffusion (extracellular to periplasm), encoded by WP_053940305.1.
- GTP [extracellular space] ⇌ GTP [periplasm]. GTP transport via diffusion (extracellular to periplasm), encoded by WP_053940305.1.
- Hydrogen peroxide [extracellular space] ⇌ Hydrogen peroxide [periplasm]. Hydrogen peroxide transport via diffusion (external), encoded by WP_053940305.1.
- H2O [extracellular space] ⇌ H2O [periplasm]. H2O transport via diffusion (extracellular to periplasm), encoded by WP_053940281.1 or WP_053940305.1 (can also be spontaneous).
- Hydrogen sulfide [extracellular space] ⇌ Hydrogen sulfide [periplasm]. H2s transport via diffusion (extracellular to periplasm), encoded by WP_053940305.1.
- H2 [extracellular space] ⇌ H2 [periplasm]. Hydrogen transport via diffusion (extracellular to periplasm), encoded by WP_053940305.1.
- 3-hydroxycinnamic acid [extracellular space] ⇌ 3-hydroxycinnamic acid [periplasm]. 3-hydroxycinnamic acid transport via diffusion (extracellular to periplasm), encoded by WP_053940305.1.
- L-Histidine [extracellular space] ⇌ L-Histidine [periplasm]. L-histidine transport via diffusion (extracellular to periplasm), encoded by WP_053940305.1.
- L-Homoserine [extracellular space] ⇌ L-Homoserine [periplasm]. L-homoserine transport via diffusion (extracellular to periplasm), encoded by WP_053940305.1.
- 3-(3-hydroxy-phenyl)propionate [extracellular space] ⇌ 3-(3-hydroxy-phenyl)propionate [periplasm]. 3-(3-hydroxyphenyl)propionate transport via diffusion (extracellular to periplasm), encoded by WP_053940305.1.
- H+ [extracellular space] ⇌ H+ [periplasm]. Proton transport via diffusion (extracellular to periplasm), encoded by WP_053940305.1.
- Hexanoate (n-C6:0) [extracellular space] ⇌ Hexanoate (n-C6:0) [periplasm]. Hexanoate transport via diffusion (extracellular to periplasm), encoded by WP_053940305.1.
- Hypoxanthine [extracellular space] ⇌ Hypoxanthine [periplasm]. Hypoxanthine transport via diffusion (extracellular to periplasm), encoded by WP_053940305.1.
- Isocitrate [extracellular space] ⇌ Isocitrate [periplasm]. Citrate transport via diffusion extracellular to periplasm, encoded by WP_053940305.1.
- L-Idonate [extracellular space] ⇌ L-Idonate [periplasm]. L-idonate transport via diffusion (extracellular to periplasm), encoded by WP_053940305.1.
- L-Isoleucine [extracellular space] ⇌ L-Isoleucine [periplasm]. L-isoleucine transport via diffusion (extracellular to periplasm), encoded by WP_053940305.1.
- Indole [extracellular space] ⇌ Indole [periplasm]. Indole transport via diffusion (extracellular to periplasm), encoded by WP_053940305.1.
- Myo-Inositol [extracellular space] ⇌ Myo-Inositol [periplasm]. Inositol transport via diffusion (extracellular to periplasm), encoded by WP_053940305.1.
- Potassium [extracellular space] ⇌ Potassium [periplasm]. Potassium transport via diffusion (extracellular to periplasm), encoded by WP_053940305.1.
- Lactose [extracellular space] ⇌ Lactose [periplasm]. Lactose transport via diffusion (extracellular to periplasm), encoded by WP_053940305.1.
- L-Leucine [extracellular space] ⇌ L-Leucine [periplasm]. L-leucine transport via diffusion (extracellular to periplasm), encoded by WP_053940305.1.
- L-Lactate [extracellular space] ⇌ L-Lactate [periplasm]. L-lactate transport via diffusion (extracellular to periplasm), encoded by WP_053940305.1.
- L-Lysine [extracellular space] ⇌ L-Lysine [periplasm]. L-lysine transport via diffusion (extracellular to periplasm), encoded by WP_053940305.1.
- L-Malate [extracellular space] ⇌ L-Malate [periplasm]. Malate transport via diffusion (extracellular to periplasm), encoded by WP_053940305.1.
- Melibiose [extracellular space] ⇌ Melibiose [periplasm]. Melibiose transport via diffusion (extracellular to periplasm), encoded by WP_053940305.1.
- Methanol [extracellular space] ⇌ Methanol [periplasm]. Methanol transport via diffusion (extracellular to periplasm), encoded by WP_053940305.1.
- L-Methionine [extracellular space] ⇌ L-Methionine [periplasm]. L-methionine transport via diffusion (extracellular to periplasm), encoded by WP_053940305.1.
- Magnesium [extracellular space] ⇌ Magnesium [periplasm]. Magnesium (Mg+2) transport via diffusion (extracellular to periplasm), encoded by WP_053940305.1.
- D-Mannitol [extracellular space] ⇌ D-Mannitol [periplasm]. Mannitol transport via diffusion (extracellular to periplasm), encoded by WP_053940305.1.
- Mn2+ [extracellular space] ⇌ Mn2+ [periplasm]. Manganese (Mn+2) transport via diffusion (extracellular to periplasm), encoded by WP_053940305.1.
- Methanesulfonate [extracellular space] ⇌ Methanesulfonate [periplasm]. Methanesulfonate transport via diffusion (extracellular to periplasm), encoded by WP_053940305.1.
- Nitrous oxide [extracellular space] ⇌ Nitrous oxide [periplasm]. Nitrious oxide transport via diffusion (extracellular to periplasm), encoded by WP_053940305.1.
- Nicotinate [extracellular space] ⇌ Nicotinate [periplasm]. Nicotinic acid transport via diffusion (extracellular to periplasm), encoded by WP_053940305.1.
- Sodium [extracellular space] ⇌ Sodium [periplasm]. Sodium transport via diffusion (extracellular to periplasm), encoded by WP_053940305.1.
- Ammonium [extracellular space] ⇌ Ammonium [periplasm]. Ammonia transport via diffusion (extracellular to periplasm), encoded by WP_053940305.1 (can also be spontaneous).
- NMN [extracellular space] ⇌ NMN [periplasm]. NMN transport via diffusion (extracellular to periplasm), encoded by WP_053940305.1.
- Nitrite [extracellular space] ⇌ Nitrite [periplasm]. Nitrite transport via diffusion (extracellular to periplasm), encoded by WP_053940305.1.
- Nitrate [extracellular space] ⇌ Nitrate [periplasm]. Nitrate transport via diffusion (extracellular to periplasm), encoded by WP_053940305.1.
- Nitric oxide [extracellular space] ⇌ Nitric oxide [periplasm]. Nitric oxide transport via diffusion (extracellular to periplasm), encoded by WP_053940305.1.
- O2 [extracellular space] ⇌ O2 [periplasm]. Oxygen transport via diffusion (extracellular to periplasm), encoded by WP_053940305.1.
- Ornithine [extracellular space] ⇌ Ornithine [periplasm]. Ornithine transport via diffusion (extracellular to periplasm), encoded by WP_053940305.1.
- Orotate [extracellular space] ⇌ Orotate [periplasm]. Orotate transport via diffusion (extracellular to periplasm), encoded by WP_053940305.1.
- Phenylacetaldehyde [extracellular space] ⇌ Phenylacetaldehyde [periplasm]. Phenethylacetaldehyde transport via diffusion (extracellular to periplasm), encoded by WP_053940305.1.
- Phenethylamine [extracellular space] ⇌ Phenethylamine [periplasm]. Phenethylamine transport via diffusion (extracellular to periplasm), encoded by WP_053940305.1.
- L-Phenylalanine [extracellular space] ⇌ L-Phenylalanine [periplasm]. L-phenylalanine transport via diffusion (extracellular to periplasm), encoded by WP_053940305.1.
- Phosphate [extracellular space] ⇌ Phosphate [periplasm]. Phosphate transport via diffusion (extracellular to periplasm), encoded by WP_053940305.1.
- Propanal [extracellular space] ⇌ Propanal [periplasm]. Propanal transport via diffusion (extracellular to periplasm), encoded by WP_053940305.1.
- Propionate (n-C3:0) [extracellular space] ⇌ Propionate (n-C3:0) [periplasm]. Propionate transport via diffusion, encoded by WP_053940305.1.
- Phenylpropanoate [extracellular space] ⇌ Phenylpropanoate [periplasm]. 3-phenylpropionate transport via diffusion (extracellular to periplasm), encoded by WP_053940305.1.
- Phosphonate [extracellular space] ⇌ Phosphonate [periplasm]. Phosphonate transport via diffusion (extracellular to periplasm), encoded by WP_053940305.1.
- L-Prolinylglycine [extracellular space] ⇌ L-Prolinylglycine [periplasm]. L-Prolinylglycine transport via diffusion (extracellular to periplasm), encoded by WP_053940305.1.
- L-Proline [extracellular space] ⇌ L-Proline [periplasm]. L-proline transport via diffusion (extracellular to periplasm), encoded by WP_053940305.1.
- Putrescine [extracellular space] ⇌ Putrescine [periplasm]. Putrescine transport via diffusion (extracellular to periplasm), encoded by WP_053940305.1.
- Pyridoxal [extracellular space] ⇌ Pyridoxal [periplasm]. Pyridoxal transport via diffusion (extracellular), encoded by WP_053940305.1.
- Pyruvate [extracellular space] ⇌ Pyruvate [periplasm]. Pyruvate transport via diffusion (extracellular to periplasm), encoded by WP_053940305.1.
- Quinate [extracellular space] ⇌ Quinate [periplasm]. Quinate transport via diffusion (extracellular to periplasm), encoded by WP_053940305.1.
- Alpha-D-Ribose 5-phosphate [extracellular space] ⇌ Alpha-D-Ribose 5-phosphate [periplasm]. Ribose 5-phosphate transport via diffusion (extracellular to periplasm), encoded by WP_053940305.1.
- Raffinose [extracellular space] ⇌ Raffinose [periplasm]. Raffinose transport transport via diffusion extracellular to periplasm, encoded by WP_053940305.1.
- D-Ribose [extracellular space] ⇌ D-Ribose [periplasm]. Ribose transport via diffusion (extracellular to periplasm), encoded by WP_053940305.1.
- Salmochelin-SX [extracellular space] ⇌ Salmochelin-SX [periplasm]. Salmochelin SX via diffusion extracellular to periplasm, encoded by WP_053940305.1.
- L-Serine [extracellular space] ⇌ L-Serine [periplasm]. L-serine transport via diffusion (extracellular to periplasm), encoded by WP_053940305.1.
- Sulfite [extracellular space] ⇌ Sulfite [periplasm]. Sulfite transport via diffusion (extracellular to periplasm), encoded by WP_053940305.1.
- Sulfate [extracellular space] ⇌ Sulfate [periplasm]. Sulfate transport via diffusion (extracellular to periplasm), encoded by WP_053940305.1.
- Spermidine [extracellular space] ⇌ Spermidine [periplasm]. Spermidine transport via diffusion (extracellular to periplasm), encoded by WP_053940305.1.
- Succinate [extracellular space] ⇌ Succinate [periplasm]. Succinate transport via diffusion (extracellular to periplasm), encoded by WP_053940305.1.
- Sucrose [extracellular space] ⇌ Sucrose [periplasm]. Sucrose transport transport via diffusion (extracellular to periplasm), encoded by WP_053940305.1.
- Sucrose [periplasm] → Sucrose [cytosol]. Sucrose transport via permease, encoded by WP_053940474.1.
- D-tartrate [extracellular space] ⇌ D-tartrate [periplasm]. D-tartrate transport via diffusion (extracellular to periplasm), encoded by WP_053940305.1.
- L-tartrate [extracellular space] ⇌ L-tartrate [periplasm]. Tartrate transport via diffusion (extracellular to periplasm), encoded by WP_053940305.1.
- Thiocyanate [extracellular space] ⇌ Thiocyanate [periplasm]. Thiocyanate transport via diffusion (extracellular to periplasm), encoded by WP_053940305.1.
- Tetrathionate [extracellular space] ⇌ Tetrathionate [periplasm]. Tetrathionate transport via diffusion extracellular to periplasm, encoded by WP_053940305.1.
- Thymidine [extracellular space] ⇌ Thymidine [periplasm]. Thymidine transport via diffusion (extracellular to periplasm), encoded by WP_053940305.1.
- Thiamin [extracellular space] ⇌ Thiamin [periplasm]. Thiamine transport via diffusion (extracellular to periplasm), encoded by WP_053940305.1.
- L-Threonine O-3-phosphate [extracellular space] ⇌ L-Threonine O-3-phosphate [periplasm]. Phospho-L-threonine transport via diffusion (extracellular to periplasm), encoded by WP_053940305.1.
- L-Threonine [extracellular space] ⇌ L-Threonine [periplasm]. L-threonine transport via diffusion (extracellular to periplasm), encoded by WP_053940305.1.
- Trimethylamine N-oxide [extracellular space] ⇌ Trimethylamine N-oxide [periplasm]. Trimethylamine N-oxide transport via diffusion (extracellular to periplasm), encoded by WP_053940305.1.
- Trimethylamine [extracellular space] ⇌ Trimethylamine [periplasm]. Trimethylamine transport via diffusion (extracellular to periplasm), encoded by WP_053940305.1.
- Trehalose [extracellular space] ⇌ Trehalose [periplasm]. Trehalose transport via diffusion (extracellular to periplasm), encoded by WP_053940305.1.
- L-Tryptophan [extracellular space] ⇌ L-Tryptophan [periplasm]. L-tryptophan transport via diffusion (extracellular to periplasm), encoded by WP_053940305.1.
- Thiosulfate [extracellular space] ⇌ Thiosulfate [periplasm]. Thiosulfate transport via diffusion (extracellular to periplasm), encoded by WP_053940305.1.
- Tyramine [extracellular space] ⇌ Tyramine [periplasm]. Tyramine transport via diffusion (extracellular to periplasm), encoded by WP_053940305.1.
- L-Tyrosine [extracellular space] ⇌ L-Tyrosine [periplasm]. L-tyrosine transport via diffusion (extracellular to periplasm), encoded by WP_053940305.1.
- UDP-N-acetyl-D-glucosamine [extracellular space] ⇌ UDP-N-acetyl-D-glucosamine [periplasm]. UDP-N-acetyl-D-glucosamine transport via diffusion (extracellular to periplasm), encoded by WP_053940305.1.
- UDPgalactose [extracellular space] ⇌ UDPgalactose [periplasm]. UDPgalactose transport via diffusion (extracellular to periplasm), encoded by WP_053940305.1.
- UDP-D-glucuronate [extracellular space] ⇌ UDP-D-glucuronate [periplasm]. UDP-D-glucuronate transport via diffusion (extracellular to periplasm), encoded by WP_053940305.1.
- UDPglucose [extracellular space] ⇌ UDPglucose [periplasm]. UDPglucose transport via diffusion (extracellular to periplasm), encoded by WP_053940305.1.
- UMP [extracellular space] ⇌ UMP [periplasm]. UMP transport via diffusion (extracellular to periplasm), encoded by WP_053940305.1.
- Uracil [extracellular space] ⇌ Uracil [periplasm]. Uracil transport via diffusion (extracellular to periplasm), encoded by WP_053940305.1.
- Urea [extracellular space] ⇌ Urea [periplasm]. Urea transport via diffusion (extracellular to periplasm), encoded by WP_053940305.1.
- L-Valine [extracellular space] ⇌ L-Valine [periplasm]. L-valine transport via diffusion (extracellular to periplasm), encoded by WP_053940305.1.
- Xanthine [extracellular space] ⇌ Xanthine [periplasm]. Xanthine transport via diffusion (extracellular to periplasm), encoded by WP_053940305.1.
- Xanthosine [extracellular space] ⇌ Xanthosine [periplasm]. Xanthosine transport via diffusion (extracellular to periplasm), encoded by WP_053940305.1.
- Zinc [extracellular space] ⇌ Zinc [periplasm]. Zinc (Zn+2) transport via diffusion (extracellular to periplasm), encoded by WP_053940305.1.

Genes: WP_053940305.1, WP_053940281.1, WP_053940474.1